Secondary metabolism > terpenoids > isoprenyl diphosphate biosynthesis > geranyl diphosphate synthase complex > catalytic subunit LSU/IDS11
Tripterygium wilfordii, MapMan bin assignment (PLAZA 5.0)

Identifier: 9.1.3.1.1
Parent bin: Secondary metabolism > terpenoids > isoprenyl diphosphate biosynthesis > geranyl diphosphate synthase complex

Genes assigned to this bin (2):
- TWI73G0480
- TWI09G0304
